MapMan bin: Nucleotide metabolism > purines > phosphotransfers
Species: Triticum dicoccoides
Database: MapMan bin assignment (PLAZA 5.0)
Identifier: 6.1.4
Parent bin: Nucleotide metabolism > purines
Child terms with annotated genes: Nucleotide metabolism > purines > phosphotransfers > adenylate kinase (14); Nucleotide metabolism > purines > phosphotransfers > guanylate kinase (4)

Nucleotide metabolism > purines > phosphotransfers > adenylate kinase (14):
- LOC119302320 (adenylate kinase 3-like)
- LOC119308067 (adenylate kinase 3-like)
- LOC119328834 (adenylate kinase, chloroplastic-like)
- TRIDC2AG076550
- TRIDC2BG083750
- TRIDC4BG054580
- TRIDC5AG070710
- TRIDC6AG010290
- TRIDC6BG015350
- TRIDC7AG044030
- TRIDC7AG053270
- TRIDC7BG035390
- TRIDC7BG037030
- TRIDC7BG045970

Nucleotide metabolism > purines > phosphotransfers > guanylate kinase (4):
- LOC119307931 (guanylate kinase 1-like)
- TRIDC4AG017660
- TRIDC4BG034650
- TRIDC5AG015450
